AMP biosynthesis via de novo pathway in Paenibacillus antarcticus

Class: Purine metabolism. Proteins placed by automatic annotation (unreviewed entries).

Sub-pathway: AMP from IMP
Step 1 of 2: adenylosuccinate synthase (EC 6.3.4.4). Genes: purA (PBAT_07210, A0A168Q7N1)
  IMP + L-aspartate + GTP = N(6)-(1,2-dicarboxyethyl)-AMP + GDP + phosphate + 2 H(+) [RHEA:15753]
Step 2 of 2: adenylosuccinate lyase (EC 4.3.2.2). Genes: PBAT_15245 (A0A168MFJ2)
  (2S)-2-[5-amino-1-(5-phospho-beta-D-ribosyl)imidazole-4-carboxamido]succinate = 5-amino-1-(5-phospho-beta-D-ribosyl)imidazole-4-carboxamide + fumarate [RHEA:23920]
  N(6)-(1,2-dicarboxyethyl)-AMP = fumarate + AMP [RHEA:16853]
